# RNA biosynthesis > organelle machinery > RNA polymerase activities > plastid-encoded RNA polymerase (PEP) complex > regulatory co-factor components > component TAC15

Organism: Actinidia chinensis
Source: MapMan bin assignment (PLAZA 5.0)

Genes assigned to this bin (1):
- Actinidia28281

Identifier: 15.6.1.2.3.5
Parent bin: RNA biosynthesis > organelle machinery > RNA polymerase activities > plastid-encoded RNA polymerase (PEP) complex > regulatory co-factor components
